Glycine biosynthesis in Schaedlerella arabinosiphila

Class: Amino-acid biosynthesis. Proteins placed by automatic annotation (unreviewed entries).

Sub-pathway: glycine from L-serine
Step 1 of 1: glycine hydroxymethyltransferase (EC 2.1.2.1). Genes: glyA (EBB54_08490, A0A426DEW2)
  (6R)-5,10-methylene-5,6,7,8-tetrahydrofolate + glycine + H2O = (6S)-5,6,7,8-tetrahydrofolate + L-serine [RHEA:15481]
